A KEGG organism pathway
Organism: Candidatus Sulfuricurvum sp. RIFRC-1 (Prokaryotes > Bacteria > Campylobacterota > Sulfuricurvum)
Derived from the reference map by orthology, which does not show that the pathway is active here.

## Reaction sequence 1
1. GDP-mannose => GDP-4-dehydro-6-deoxy-D-mannose. GDP-mannose <=> GDP-4-dehydro-6-deoxy-D-mannose + H2O (R00888, EC 4.2.1.47). Catalysed by GDPmannose 4,6-dehydratase: B649_08610, B649_09955.
2. GDP-4-dehydro-6-deoxy-D-mannose => GDP-L-fucose. GDP-L-fucose + NADP+ <=> GDP-4-dehydro-6-deoxy-D-mannose + NADPH + H+ (R05692, EC 1.1.1.271). Catalysed by GDP-L-fucose synthase: B649_08605, B649_09960.

## Reaction sequence 2 (genes listed for only part of it)
1. D-Mannose => D-Mannose 6-phosphate. Reaction R01326. No gene is listed for this step.
2. D-Mannose 6-phosphate <=> D-Mannose 1-phosphate (R01818, EC 5.4.2.8). Catalysed by phosphomannomutase / phosphoglucomutase: B649_09805; mannose-1-phosphate guanylyltransferase / phosphomannomutase: B649_05365.
3. D-Mannose 1-phosphate => GDP-mannose. GTP + D-Mannose 1-phosphate <=> Diphosphate + GDP-mannose (R00885, EC 2.7.7.13). Catalysed by mannose-1-phosphate guanylyltransferase: B649_09950; mannose-1-phosphate guanylyltransferase / phosphomannomutase: B649_05365.

## Further reactions
D-Fructose 6-phosphate => D-Fructose 1,6-bisphosphate. ATP + D-Fructose 6-phosphate <=> ADP + D-Fructose 1,6-bisphosphate (R00756, EC 2.7.1.11). Catalysed by 6-phosphofructokinase 1: B649_08995.
D-Fructose 1,6-bisphosphate => D-Fructose 6-phosphate. D-Fructose 1,6-bisphosphate + H2O <=> D-Fructose 6-phosphate + Orthophosphate (R00762, EC 3.1.3.11). Catalysed by fructose-1,6-bisphosphatase I: B649_05855.
D-Fructose 1,6-bisphosphate <=> D-Glyceraldehyde 3-phosphate. D-Fructose 1,6-bisphosphate <=> Glycerone phosphate + D-Glyceraldehyde 3-phosphate (R01068, EC 4.1.2.13). Catalysed by fructose-bisphosphate aldolase, class II: B649_03135.
D-Glyceraldehyde 3-phosphate <=> Glycerone phosphate (R01015, EC 5.3.1.1). Catalysed by triosephosphate isomerase (TIM): B649_01260.
D-Fructose 1-phosphate <=> Glycerone phosphate + D-Glyceraldehyde (R02568, EC 4.1.2.13). Catalysed by fructose-bisphosphate aldolase, class II: B649_03135.
D-Allose 6-phosphate <=> D-Allulose 6-phosphate (R09030, EC 5.3.1.6). Catalysed by ribose 5-phosphate isomerase B: B649_07225.

Name of this pathway: Fructose and mannose metabolism - Candidatus Sulfuricurvum sp. RIFRC-1
KEGG pathway sulr00051
Class: Metabolism > Carbohydrate metabolism

## Modules complete in this genome
GDP-L-Fuc biosynthesis, GDP-Man => GDP-L-Fuc (M01016)
